Glycerophospholipid metabolism in Flavobacterium sp. S1
Subsystem of Flavobacterium_sp_S1_bc01_testmultiplegenomes (TheMEMOLab/SalmonMicrobialGenomeAtlas_SMGA), a genome-scale metabolic model of Flavobacterium sp. S1. It holds 4 reactions and 3 genes.
The model file names no subsystems; reactions are grouped by the subsystem or pathway that their identifiers have in BiGG, VMH, KEGG or MetaCyc, so a group may be only a fragment of its pathway.

1. sn Glycero 3 phosphocholine glycerophosphohydrolase (R_rxn00758), EC 3.1.4.2, 3.1.4.46
   H2O + Sn-Glycero-3-phosphocholine -> H+ + Glycerol 3-phosphate + Choline  (cytosol)
   Genes: Flavobacterium_sp._S1_bc01__testmultiplegenomes.RAST.CDS.608 or Flavobacterium_sp._S1_bc01__testmultiplegenomes.RAST.CDS.1098

2. sn Glycerol 3 phosphate NAD plus 2 oxidoreductase (R_rxn00611), EC 1.1.1.8, 1.1.1.94
   NAD+ + Glycerol 3-phosphate <-> H+ + NADH + Dihydroxyacetone phosphate  (cytosol)
   Genes: Flavobacterium_sp._S1_bc01__testmultiplegenomes.RAST.CDS.1634

3. sn Glycerol 3 phosphate NADP plus 2 oxidoreductase (R_rxn00612), EC 1.1.1.94
   NADP+ + Glycerol 3-phosphate <-> H+ + NADPH + Dihydroxyacetone phosphate  (cytosol)
   Genes: Flavobacterium_sp._S1_bc01__testmultiplegenomes.RAST.CDS.1634

4. sn Glycero 3 phosphoethanolamine glycerophosphohydrolase (R_rxn01073), EC 3.1.4.2, 3.1.4.46
   H2O + Sn-Glycero-3-phosphoethanolamine -> H+ + Glycerol 3-phosphate + Ethanolamine  (cytosol)
   Genes: Flavobacterium_sp._S1_bc01__testmultiplegenomes.RAST.CDS.608 or Flavobacterium_sp._S1_bc01__testmultiplegenomes.RAST.CDS.1098